Organism: Arabidopsis thaliana
Source: MapMan bin assignment (PLAZA 5.0) (part 1 of 2)

C2C2 transcription factor superfamily (102):
AFO, AT1G07050, AT1G21340, AT1G26790, AT1G28310, AT1G29160, AT1G47655, AT1G64620, AT1G69570, AT2G28510, AT2G28810, AT2G34140, AT2G47890, AT3G52440, AT4G00940, AT4G16141, AT4G24060, AT5G02460, AT5G14370, AT5G65590, AT5G66940, ATDOF4.2, BBX10, BBX12, BBX13,
BBX14, BBX15, BBX16, BBX17, BBX18, BBX19, BBX21, bbx23, BBX27, BBX8, BBX9, BME3, BZS1, CDF1, CDF2, CDF3, CGA1, CIA2, CIL, CO, COL1, COL2, COL3, COL4, COL5,
COL9, CRC, DAG1, DAG2, DOF1, DOF2, DOF2.4, DOF4.3, DOF4.4, DOF4.5, DOF4.7, DOF6, GATA1, GATA10, GATA11, GATA12, GATA13, GATA14, GATA15, GATA16, GATA17, GATA19, GATA2, GATA20, GATA23,
GATA26, GATA27, GATA29, GATA3, GATA4, GATA5, GATA6, GATA7, GATA9, GNC, HCA2, INO, LZF1, MNP, OBP1, OBP2, OBP3, OBP4, STH, STO, TMO6, YAB2, YAB3, YAB5, ZIM,
ZML1, ZML2

Transcription factor (6):
ATE2F2, DEL1, DEL2, DEL3, E2F1, E2F3

Transcription factor (6):
AT5G10120, AT5G65100, EIL1, EIL2, EIL3, EIN3

Transcription factor (34):
- AT1G07520 (GRAS family transcription factor)
- AT1G63100 (GRAS family transcription factor)
- AT2G29060 (GRAS family transcription factor)
- AT2G29065 (GRAS family transcription factor)
- AT2G37650 (GRAS family transcription factor)
- AT3G13840 (GRAS family transcription factor)
- AT3G46600 (GRAS family transcription factor)
- AT3G49950 (GRAS family transcription factor)
- AT3G50650 (GRAS family transcription factor)
- AT4G08250 (GRAS family transcription factor)
- AT5G41920 (GRAS family transcription factor)
- AT5G59450 (GRAS family transcription factor)
- AT5G66770 (GRAS family transcription factor)
- AT5G67411 (GRAS family transcription factor)
- GAI (GRAS family transcription factor family protein)
- HAM1
- HAM2
- HAM3 (GRAS family transcription factor)
- HAM4 (GRAS family transcription factor)
- LAS (GRAS family transcription factor)
- PAT1 (GRAS family transcription factor)
- RGA1 (GRAS family transcription factor family protein)
- RGL1 (RGA-like 1)
- RGL2 (RGA-like 2)
- RGL3 (RGA-like protein 3)
- SCL1 (SCARECROW-like 1)
- SCL13 (SCARECROW-like 13)
- SCL14 (SCARECROW-like 14)
- SCL21 (SCARECROW-like 21)
- SCL3 (scarecrow-like 3)
- SCL5 (scarecrow-like 5)
- SCL8 (SCARECROW-like 8)
- SCR (GRAS family transcription factor)
- SHR (GRAS family transcription factor)

Transcription factor (24):
- AT-HSFA5 (winged-helix DNA-binding transcription factor family protein)
- AT-HSFA7B (winged-helix DNA-binding transcription factor family protein)
- AT-HSFB2B (winged-helix DNA-binding transcription factor family protein)
- AT1G77570 (Winged helix-turn-helix transcription repressor DNA-binding protein)
- AT4G18870 (E2F/DP family winged-helix DNA-binding domain-containing protein)
- AT4G19630 (winged-helix DNA-binding transcription factor family protein)
- HSF A4A (heat shock transcription factor A4A)
- HSF1 (heat shock factor 1)
- HSF3 (heat shock factor 3)
- HSF4 (heat shock factor 4)
- HSFA1D (heat shock transcription factor A1D)
- HSFA1E (heat shock transcription factor A1E)
- HSFA2 (heat shock transcription factor A2)
- HSFA3 (heat shock transcription factor A3)
- HSFA6A (heat shock transcription factor A6A)
- HSFA6B (heat shock transcription factor A6B)
- HSFA7A (heat shock transcription factor A7A)
- HSFA8 (heat shock transcription factor A8)
- HSFA9 (heat shock transcription factor A9)
- HSFB2A (heat shock transcription factor B2A)
- HSFB3 (heat shock transcription factor B3)
- HSFB4 (heat shock transcription factor B4)
- HSFC1 (heat shock transcription factor C1)
- RHA1

Transcription factor (106):
- AG (K-box region and MADS-box transcription factor family protein)
- AGL101 (AGAMOUS-like 101)
- AGL102 (AGAMOUS-like 102)
- AGL103 (AGAMOUS-like 103)
- AGL104 (AGAMOUS-like 104)
- AGL12 (AGAMOUS-like 12)
- AGL13 (AGAMOUS-like 13)
- AGL14 (AGAMOUS-like 14)
- AGL15 (AGAMOUS-like 15)
- AGL16 (AGAMOUS-like 16)
- AGL17 (AGAMOUS-like 17)
- AGL18 (AGAMOUS-like 18)
- AGL19 (AGAMOUS-like 19)
- AGL20 (AGAMOUS-like 20)
- AGL21 (AGAMOUS-like 21)
- AGL23 (AGAMOUS-like 23)
- AGL24 (AGAMOUS-like 24)
- AGL28 (AGAMOUS-like 28)
- AGL29 (AGAMOUS-like 29)
- AGL30 (AGAMOUS-like 30)
- AGL31 (AGAMOUS-like 31)
- AGL33 (AGAMOUS-like 33)
- AGL34 (AGAMOUS-like-34)
- AGL36 (AGAMOUS-like 36)
- AGL38 (AGAMOUS-like 38)
- AGL39 (AGAMOUS-like 39)
- AGL42 (AGAMOUS-like 42)
- AGL43 (AGAMOUS-like 43)
- AGL44 (AGAMOUS-like 44)
- AGL46 (AGAMOUS-like 46)
- AGL48 (AGAMOUS-like 48)
- AGL49 (AGAMOUS-like 49)
- AGL50 (AGAMOUS-like 50)
- AGL51 (AGAMOUS-like 51)
- AGL52 (AGAMOUS-like 52)
- AGL53 (AGAMOUS-like 53)
- AGL54 (AGAMOUS-like 54)
- AGL55 (AGAMOUS-like 55)
- AGL56 (AGAMOUS-like-56)
- AGL57 (AGAMOUS-like 57)
- AGL58 (AGAMOUS-like 58)
- AGL59 (AGAMOUS-like 59)
- AGL6 (AGAMOUS-like 6)
- AGL61 (AGAMOUS-like 61)
- AGL62 (AGAMOUS-like 62)
- AGL64 (AGAMOUS-like 64)
- AGL65 (AGAMOUS-like 65)
- AGL66 (AGAMOUS-like 66)
- AGL67 (AGAMOUS-like 67)
- AGL71 (AGAMOUS-like 71)
- AGL72 (K-box region and MADS-box transcription factor family protein)
- AGL75 (AGAMOUS-like 75)
- AGL76 (AGAMOUS-like 76)
- AGL77 (AGAMOUS-like 77)
- AGL78 (AGAMOUS-like 78)
- AGL79 (AGAMOUS-like 79)
- AGL8 (AGAMOUS-like 8)
- AGL80 (AGAMOUS-like 80)
- AGL81 (AGAMOUS-like 81)
- AGL82 (AGAMOUS-like 82)
- AGL83 (AGAMOUS-like 83)
- AGL85 (AGAMOUS-like 85)
- AGL86 (AGAMOUS-like 86)
- AGL89 (AGAMOUS-like 89)
- AGL90 (AGAMOUS-like 90)
- AGL91 (AGAMOUS-like 91)
- AGL92 (AGAMOUS-like 92)
- AGL93 (AGAMOUS-like 93)
- AGL94 (AGAMOUS-like 94)
- AGL96 (AGAMOUS-like 96)
- AGL97 (AGAMOUS-like 97)
- AGL98 (AGAMOUS-like 98)
- AGL99 (AGAMOUS-like 99)
- AP1 (K-box region and MADS-box transcription factor family protein)
- AP3 (K-box region and MADS-box transcription factor family protein)
- AT1G17310 (MADS-box transcription factor family protein)
- AT1G33070 (MADS-box family protein)
- AT1G48150 (MADS-box transcription factor family protein)
- AT1G72350 (MADS-box transcription factor family protein)
- AT3G05860 (MADS-box transcription factor family protein)
- AT4G36590 (MADS-box transcription factor family protein)
- AT4G37435 (MADS-box transcription factor-like protein)
- AT5G26630 (MADS-box transcription factor family protein)
- AT5G26865 (AGAMOUS-like MADS-box protein)
- AT5G27810 (MADS-box transcription factor family protein)
- AT5G27944 (MADS-box transcription factor family protein)
- AT5G38620 (MADS-box transcription factor family protein)
- AT5G49420 (MADS-box transcription factor family protein)
- AT5G55690 (MADS-box transcription factor family protein)
- CAL (K-box region and MADS-box transcription factor family protein)
- FLC (K-box region and MADS-box transcription factor family protein)
- GOA (GORDITA)
- MAF3 (K-box region and MADS-box transcription factor family protein)
- MAF4 (K-box region and MADS-box transcription factor family protein)
- MAF5 (K-box region/MADS-box transcription factor family protein)
- PHE1 (MADS-box transcription factor family protein)
- PI (K-box region and MADS-box transcription factor family protein)
- SEP1
- SEP2
- SEP3 (K-box region and MADS-box transcription factor family protein)
- SEP4 (K-box region and MADS-box transcription factor family protein)
- SHP1 (K-box region and MADS-box transcription factor family protein)
- SHP2 (K-box region and MADS-box transcription factor family protein)
- STK (K-box region and MADS-box transcription factor family protein)
- SVP (K-box region and MADS-box transcription factor family protein)
- TT16 (K-box region and MADS-box transcription factor family protein)

Transcription factor (96):
IDD1, AT3G10470, KNU, AT2G28200, RBE, AT3G53600, AT3G02790, AT5G43540, AT1G14580, ZFP3, AT3G60580, AT5G54630, ZF3, SUP, AT5G61470, NTT, GIS, MGP, IDD11, AT5G03510, AT5G52010, WIP3, STZ, ZFP4, LATE,
IDD4, WIP5, IDD14, AT4G25610, AT4G12240, IDD7, DAZ2, AT1G62520, ZFP11, IDD12, AT1G75710, ZAT7, ZFP6, ZFP7, WIP4, AT5G56200, AT5G15480, AT3G49930, ZFP8, IDD5, AT4G22560, ZFP10, AT5G27880, AT4G17810, AT4G12450,
ZAT6, ZF1, AT1G26590, AT5G05120, IDD16, STOP1, TAC1, IDD2, AT2G29660, AT1G02030, AT2G47090, NUC, AT1G11490, AT1G49900, AT5G10970, AT1G02040, AT3G46070, AT3G46080, AT4G27240, AT3G45260, AT2G28710, TT1, AT3G62240, AT5G16470, AT5G63280,
DOT5, AT2G45120, AT5G60470, ZFP5, URO, ZAT11, AT5G22890, DAZ1, SUF4, AT5G01860, SGR5, AT5G04390, AT1G26610, JKD, GIS2, AT5G40710, ZFP2, AT1G68360, ZFP1, RHL41, ZF2

Transcription factor (41):
AT5G66270 AT1G32360 AT3G18640 AT3G51180 ZFN2 AT5G12440 AT1G68200 AT3G21100 FES1 EMB1789 AT5G18550 AT2G05160 AT3G51950 ZFWD1 AT5G51980 AT5G56900 ZFN1 AT5G63260 AT3G63450 AT2G28450 AT1G48195 AT2G47850 AT1G04990 AT2G20280 AT3G12130
AT3G06410 AT3G52980 AT2G24830 AT3G21810 AT5G40880 AT5G06770 AT2G35430 AT3G48440 AT3G19360 AT1G66810 HUA1 AT5G49200 AT1G29570 AT1G51520 AT1G19860 ZFN3

Transcription factor (110):
- NAC064 (NAC domain containing protein 64)
- CUC1
- AT1G64100 (pentatricopeptide (PPR) repeat-containing protein)
- NAC010 (NAC domain containing protein 10)
- NAC004 (NAC domain containing protein 4)
- NAC060 (NAC domain containing protein 60)
- LOV1
- NAC042 (NAC domain containing protein 42)
- NAC097 (NAC domain containing protein 97)
- NAC007 (NAC 007)
- NTM1 (NAC with transmembrane motif1)
- AT1G60300
- RD26
- NAC085 (NAC domain containing protein 85)
- AT1G60340
- NAC093 (NAC domain containing protein 93)
- ANAC026
- NAC100 (NAC domain containing protein 100)
- NAC038 (NAC domain containing protein 38)
- SOG1
- AT3G46565
- NAC3 (NAC domain containing protein 3)
- NAC083 (NAC domain containing protein 83)
- NAC6 (NAC domain containing protein 6)
- NAC024 (NAC domain containing protein 24)
- AT1G02210
- NAC090 (NAC domain containing protein 90)
- NAC101 (NAC-domain protein 101)
- NAC017 (NAC domain containing protein 17)
- NAC058 (NAC domain containing protein 58)
- XND1 (xylem NAC domain 1)
- NAC005 (NAC domain containing protein 5)
- NAC019 (NAC domain containing protein 19)
- NAC028 (NAC domain containing protein 28)
- NAC089 (NAC domain containing protein 89)
- AT3G12910
- NAC062 (NAC domain containing protein 62)
- NAC094 (NAC domain containing protein 94)
- NTL8 (NTM1-like 8)
- NAC082 (NAC domain containing protein 82)
- NAC047 (NAC domain containing protein 47)
- NAC052 (NAC domain containing protein 52)
- NAC048 (NAC domain containing protein 48)
- CUC2
- NAC036 (NAC domain containing protein 36)
- AT5G18037
- NAC057 (NAC domain containing protein 57)
- NAC011 (NAC domain containing protein 11)
- NAC046 (NAC domain containing protein 46)
- NAC067 (NAC domain containing protein 67)
- AT1G60240
- NAC065 (NAC domain containing protein 65)
- NAC063 (NAC domain containing protein 63)
- AT1G19040
- NAC003 (NAC domain containing protein 3)
- NAC084 (NAC domain containing protein 84)
- NAC049 (NAC domain containing protein 49)
- ATAF2
- AT3G12977
- NAC102 (NAC domain containing protein 102)
- NAC050 (NAC domain containing protein 50)
- NAC096 (NAC domain containing protein 96)
- NAM
- VND7 (vascular related NAC-domain protein 7)
- FEZ
- NAC1 (NAC domain containing protein 1)
- NAC080 (NAC domain containing protein 80)
- NAC027 (NAC domain containing protein 27)
- NAC061 (NAC domain containing protein 61)
- AT3G56520
- VND1 (vascular related NAC-domain protein 1)
- NAC012 (NAC domain containing protein 12)
- NAC032 (NAC domain containing protein 32)
- NAC076 (NAC domain containing protein 76)
- NAC088 (NAC domain containing protein 88)
- NAC066 (NAC domain protein 66)
- NAC071 (NAC domain containing protein 71)
- NAC069 (NAC domain containing protein 69)
- NAC015 (NAC domain containing protein 15)
- NAC014 (NAC 014)
- NAC099 (NAC domain containing protein 99)
- NAC103 (NAC domain containing protein 103)
- NAC016 (NAC domain containing protein 16)
- NAC086 (NAC domain containing protein 86)
- NAC105 (NAC domain containing protein 105)
- NAC074 (NAC domain containing protein 74)
- NAC070 (NAC domain containing protein 70)
- NAC020 (NAC domain containing protein 20)
- NAC041 (NAC domain containing protein 41)
- NAC075 (NAC domain containing protein 75)
- NAC023 (NAC domain containing protein 23)
- ANAC087 (NAC domain containing protein 87)
- SMB
- AT5G04395 (NAC transcription factor-like protein)
- AT1G60380
- CUC3
- NAC006 (NAC domain containing protein 6)
- NAC001 (NAC domain containing protein 1)
- NAC2 (NAC domain containing protein 2)
- NAC045 (NAC domain containing protein 45)
- NAC13 (NAC domain protein 13)
- NTL9 (NAC transcription factor-like 9)
- NAC095 (NAC domain containing protein 95)
- NAC025 (NAC domain containing protein 25)
- TIP (TCV-interacting protein)
- NAC073 (NAC domain containing protein 73)
- ATAF1
- NST1
- NAC044 (NAC domain containing protein 44)
- NAP (NAC-like, activated by AP3/PI)

Transcription factor (17):
AT1G69170, AT1G76580, SPL1, SPL10, SPL11, SPL12, SPL13A, SPL13B, SPL14, SPL15, SPL2, SPL3, SPL4, SPL5, SPL7, SPL8, SPL9

Transcription factor (24):
- AT1G35560 (TCP family transcription factor)
- AT1G72010 (TCP family transcription factor)
- AT2G37000 (TCP family transcription factor)
- AT5G23280 (TCP family transcription factor)
- AT5G41030 (TCP family transcription factor)
- AT5G51910 (TCP family transcription factor)
- BRC1 (TCP family transcription factor)
- PTF1 (plastid transcription factor 1)
- TCP1 (TCP family transcription factor)
- TCP10 (TCP domain protein 10)
- TCP11 (TCP family transcription factor)
- TCP12 (TCP domain protein 12)
- TCP14 (TEOSINTE BRANCHED, cycloidea and PCF (TCP) 14)
- TCP15 (TCP family transcription factor)
- TCP16 (TCP domain protein 16)
- TCP17 (TCP domain protein 17)
- TCP2 (TEOSINTE BRANCHED 1, cycloidea and PCF transcription factor 2)
- TCP20 (TEOSINTE BRANCHED 1, cycloidea, PCF (TCP)-domain family protein 20)
- TCP24 (TEOSINTE BRANCHED 1, cycloidea, and PCF family 24)
- TCP3 (TEOSINTE BRANCHED 1, cycloidea and PCF transcription factor 3)
- TCP4 (TCP family transcription factor 4)
- TCP5 (TEOSINTE BRANCHED 1, cycloidea and PCF transcription factor 5)
- TCP8 (TCP family transcription factor)
- TCP9 (TCP family transcription factor)

MYB transcription factor superfamily (216):
AS1, MYB28, MYB88, APL, TCL1, MYB78, RL3, MYB110, AT2G38090, MYB93, AT1G18960, MYB3R2, MYB7, MYB16, MYB31, MYB25, MYB61, MYB84, MYB105, MYBL2, AT1G49010, AT2G06020, AT1G09710, AT3G10113, MYB34,
MEE3, AT5G04760, AT5G58900, AT3G10585, CPC, MYB118, MYB32, MYB29, UNE16, MYB305, AT5G45580, MYB99, MYB68, RVE2, RAX2, RL6, MYB33, PC-MYB1, MYB19, MYB27, AT4G09450, MYB101, AT2G40260, MYB52, AT5G61620,
ASG4, MYB3R-3, TKI1, MYB85, ATS, APRR2, MYBR1, MYB49, MYB45, RL5, AT1G25550, MYB24, PHL1, MYB96, MYB119, TRY, MYB122, CCA1, MYB2, MYB30, AT3G16350, MYB113, RL4, MYB69, MYB6,
AT1G58220, MYB64, TDF1, MYB47, KAN3, MYB111, MYB76, MYB43, MYB97, GPRI1, MYB57, MYB60, MYB58, MYB80, MYB62, MYB114, AT4G39380, PHR1, MYB73, AT3G10590, HOS10, AT1G70000, MYB98, MYB22, AT4G01280,
AT2G02060, AT3G10580, AT5G52660, MYB20, MYB72, MYB15, AT5G56840, MYB11, MYB87, MYB5, MYB66, MYB3R-4, MYB86, MYB21, MYB37, MYB107, MYB41, AtMYB103, MYB13, PAP1, AT3G10595, AT2G20400, MYB116, MYB55, MYB102,
AT5G23650, MYB92, MYB120, KAN2, FLP, AT2G03500, AT5G08520, MYR2, AT1G14600, MYB108, MYB26, MYB70, AT3G24120, AT1G49560, MYB10, MYB3, MYB104, AT5G01200, AT2G01060, MYB83, AT5G05790, MYB1, RVE8, AT3G13040, AT2G42660,
MYB46, RVE1, MYB12, MYB3R-5, MYB48, MYB106, MYB74, AT5G47390, EPR1, MYB50, LCL1, MYR1, AT3G11280, DUO1, MYB94, ETC1, MYB23, MYB79, MYB89, MYB100, TT2, MYB36, CPL3, AT1G69580, LAF1,
AT4G37180, MYB77, AT1G19000, ETC2, MYB63, MYB81, MYB42, AT2G38300, AT3G12730, HRS1, AT1G68670, MYB109, MYB9, MYB56, MYB95, MYB51, MYB54, MYB112, MYB4, MYB82, MYB90, MYB67, MYB65, maMYB, GLK2,
MYB17, AT3G04450, MYB14, AT3G25790, AT4G04605, KAN, MYB53, AT5G47290, MYB0, MYB115, MYB39, AT1G74840, RL1, MYB117, MYB121, AT5G06800

Transcription factor (22):
- ASIL1 (6B-interacting protein 1-like 1)
- ASIL2 (sequence-specific DNA binding transcription factor)
- AT1G76880 (Duplicated homeodomain-like superfamily protein)
- AT2G38250 (Homeodomain-like superfamily protein)
- AT2G44730 (Alcohol dehydrogenase transcription factor Myb/SANT-like family protein)
- AT3G10030 (aspartate/glutamate/uridylate kinase family protein)
- AT3G11100 (sequence-specific DNA binding transcription factor)
- AT3G24490 (Alcohol dehydrogenase transcription factor Myb/SANT-like family protein)
- AT3G24860 (Homeodomain-like superfamily protein)
- AT3G25990 (Homeodomain-like superfamily protein)
- AT3G54390 (sequence-specific DNA binding transcription factor)
- AT3G58630 (sequence-specific DNA binding transcription factor)
- AT5G01380 (Homeodomain-like superfamily protein)
- AT5G05550 (sequence-specific DNA binding transcription factor)
- AT5G28300 (Duplicated homeodomain-like superfamily protein)
- AT5G47660 (Homeodomain-like superfamily protein)
- EDA31 (Homeodomain-like superfamily protein)
- FIP2
- GT-1 (Homeodomain-like superfamily protein)
- GT2 (Duplicated homeodomain-like superfamily protein)
- GTL1 (GT-2-like 1)
- PTL (Duplicated homeodomain-like superfamily protein)

Transcription factor (11):
- TLP1
- TLP10 (tubby like protein 10)
- TLP11 (tubby like protein 11)
- TLP2 (tubby like protein 2)
- TLP3 (tubby like protein 3)
- TLP4 (tubby like protein 4)
- TLP5 (tubby like protein 5)
- TLP6 (tubby like protein 6)
- TLP7 (tubby like protein 7)
- TLP8 (tubby like protein 8)
- TLP9 (tubby-like protein 9)

WRKY transcription factor activity (81):
WRKY46, AT1G32610, WRKY48, WRKY25, WRKY61, WRKY39, WRKY11, AT3G15300, WRKY22, WRKY65, WRKY74, WRKY2, WRKY68, WRKY31, WRKY23, WRKY35, WRKY50, WRKY54, WRKY9, TTR1, ZAP1, WRKY24, AT1G28280, WRKY17, AT1G78310,
WRKY55, WRKY36, WRKY75, WRKY42, WRKY62, WRKY20, WRKY59, WRKY71, WRKY53, AT2G33780, WRKY13, WRKY4, RRS1, WRKY10, WRKY33, WRKY32, WRKY38, WRKY21, WRKY29, WRKY64, WRKY56, WRKY43, WRKY28, WRKY15, WRKY18,
WRKY3, AT1G32585, WRKY72, WRKY14, WRKY45, WRKY70, WRKY47, WRKY57, WRKY60, IKU1, WRKY66, WRKY19, WRKY67, WRKY40, WRKY6, WRKY34, TTG2, WRKY69, WRKY26, AT5G53830, WRKY58, WRKY7, WRKY51, ABO3, AT5G46780,
WRKY30, WRKY49, WRKY27, WRKY8, WRKY41, WRKY12

Transcription factor (9):
RR1 RR10 RR12 RR13 RR14 RR18 RR19 RR2 RR21

Transcription factor (43):
AS2 ASL1 ASL15 ASL5 ASL9 AT5G15060 JLO LBD1 LBD10 LBD11 LBD13 LBD14 LBD15 LBD16 LBD18 LBD19 LBD2 LBD20 LBD21 LBD22 LBD23 LBD24 LBD25 LBD26 LBD27
LBD28 LBD29 LBD31 LBD32 LBD33 LBD35 LBD37 LBD38 LBD39 LBD4 LBD40 LBD41 LBD42 LBD5 LBD7 LBD8 LBD9 LOB

Transcription factor (5):
AT4G11400, AT2G46040, AT1G76510, AT2G17410, AT1G20910

Transcription factor (6):
- AT5G64220 (Calmodulin-binding transcription activator protein with CG-1 and Ankyrin domain)
- AT4G16150 (calmodulin-binding transcription activator 5)
- AT1G67310 (Calmodulin-binding transcription activator protein with CG-1 and Ankyrin domain)
- SR1
- AT3G16940 (calmodulin-binding transcription activator)
- EICBP.B (ethylene induced calmodulin binding protein)

Transcription factor (2):
AT3G21320 ELF3

Transcription factor (20):
- AT1G11510
- AT1G44810
- AT1G55950
- AT1G61730
- AT1G66420
- AT2G01370
- AT2G20613
- AT2G25650
- AT2G36340
- AT3G04930
- AT4G00232
- AT4G00238
- AT4G00250
- AT4G00270
- AT4G00390
- AT4G00610
- AT4G01260
- AT4G25210
- AT5G14280 (DNA-binding storekeeper-like protein)
- AT5G28040

Transcription factor (9):
ATMG00550, AT5G22760, MS1, AT2G01810, AT1G33420, AT2G07714, MMD1, AT5G12400, PTM

Homeobox transcription factor superfamily (105):
ANL2 AT4G03090 AT4G03250 AT4G26920 AT5G07260 AT5G46010 ATH1 ATHB-15 ATHB13 AtHB23 ATHB54 ATML1 BEL1 BEL10 BLH1 BLH11 BLH2 BLH3 BLH4 BLH5 BLH6 BLH7 BLH8 FWA GL2
HAT1 HAT2 HAT22 HAT3 HAT3.1 HAT9 HB-1 HB-12 HB-2 HB-3 HB-7 HB-8 HB16 HB17 HB18 HB20 HB21 HB22 HB23 HB24 HB25 HB26 HB27 HB28 HB30
HB31 HB32 HB33 HB34 HB4 HB40 HB5 HB51 HB52 HB53 HB6 HDG1 HDG10 HDG11 HDG12 HDG2 HDG3 HDG4 HDG7 HDG8 HDG9 KNAT1 KNAT2 KNAT3 KNAT4
KNAT5 KNAT6 KNAT7 LD MIF1 MIF2 MIF3 OCP3 PDF2 PFS2 PHB PHV PRHA PRS REV RPL STM WOX1 WOX10 WOX11 WOX12 WOX13 WOX14 WOX2 WOX4
WOX5 WOX7 WOX8 WUS ZFHD1

Transcription factor (172):
AT3G06590, AT2G31730, RSL4, B70, AT1G31050, HEC1, FBH3, MUTE, BNQ3, AT1G05710, BHLH32, AT1G22490, NAI1, AT2G46810, AT3G56770, FBH2, AT1G05805, PIF3, AMS, FRU, AT5G43175, bHLH121, PIL6, UNE12, BIM2,
PYE, AT1G30670, RSL2, LRL3, AT4G00870, AT1G62975, AT4G01460, AT2G18969, SPCH, AT4G05170, AT3G17100, RGE1, AIF1, AT4G25400, AT2G31215, AT4G25410, RHD6, AT1G10585, AT2G20100, AT4G37850, AT5G51780, bHLH39, ATMYC1, AT4G16430, AT1G10100,
bHLH093, PIL5, AT5G56960, AT1G72210, AT3G23690, AT2G14760, AT2G40200, AT1G70270, AT2G22750, AT4G28800, AT1G06170, BS1, PRE5, PRE1, HFR1, KDR, AT4G30180, SCRM2, PAR2, MYC4, CIB5, CES, AT1G68240, AT1G23995, ALC,
PAR1, IBH1, AT1G68810, PIL1, FBH4, LRL2, AT2G43140, AT5G50010, CIB1, AT3G20640, AT1G03040, AT1G71200, P1R1, AT2G31210, AT1G10120, BHLH100, AT2G22760, AT1G10610, BEE3, ILR3, SAC51, HEC3, AT3G61950, P1R3, RSL1,
UNE10, bHLH38, MYC3, IND, BNQ2, AT5G51790, HEC2, AT3G21330, TT8, bHLH071, AT3G07340, PIF7, bHLH11, GL3, AT2G31220, AT5G57150, AT5G50915, BEE2, FMA, AT5G64980, AT4G29930, AIB, BHLH92, AT1G27660, AT5G01305,
AT1G29950, MEE8, UPB1, AT1G68920, NIG1, MYC2, AT1G12540, AT1G61660, EGL3, FBH1, AT4G30410, AT4G29100, BIM1, BPEp, AT5G48560, SPT, AT4G38070, AT5G62610, AT5G09460, AT3G19500, HBI1, BHLH101, AT1G09250, bHLH115, AT5G65320,
AT2G41130, AT4G20970, AT5G10570, PIF4, AT1G49830, LRL1, AT4G28811, AT3G57800, PIL2, AT1G23965, AT4G28815, DYT1, BEE1, AT1G01260, AT1G10586, AT3G22100, ICE1, AT2G34820, BIM3, bHLH34, AT2G42300, bHLH104

Transcription factor (3):
AT2G37120, AT3G53370, AT3G09735

MapMan bin: RNA biosynthesis > transcriptional regulation
Identifier: 15.5
Parent bin: RNA biosynthesis
Child terms with annotated genes: RNA biosynthesis > transcriptional regulation > C2C2 transcription factor superfamily (102); RNA biosynthesis > transcriptional regulation > transcription factor (E2F) (6); RNA biosynthesis > transcriptional regulation > transcription factor (EIL) (6); RNA biosynthesis > transcriptional regulation > transcription factor (GRAS) (34); RNA biosynthesis > transcriptional regulation > transcription factor (HSF) (24); RNA biosynthesis > transcriptional regulation > transcription factor (MADS/AGL) (106); RNA biosynthesis > transcriptional regulation > transcription factor (C2H2-ZF) (96); RNA biosynthesis > transcriptional regulation > transcription factor (C3H-ZF) (41); RNA biosynthesis > transcriptional regulation > transcription factor (NAC) (110); RNA biosynthesis > transcriptional regulation > transcription factor (SBP) (17); RNA biosynthesis > transcriptional regulation > transcription factor (TCP) (24); RNA biosynthesis > transcriptional regulation > MYB  transcription factor superfamily (216); RNA biosynthesis > transcriptional regulation > transcription factor (Trihelix) (22); RNA biosynthesis > transcriptional regulation > transcription factor (TUB) (11); RNA biosynthesis > transcriptional regulation > WRKY transcription factor activity (81); RNA biosynthesis > transcriptional regulation > transcription factor (ARR-B) (9); RNA biosynthesis > transcriptional regulation > transcription factor (AS2/LOB) (43); RNA biosynthesis > transcriptional regulation > transcription factor (ARID) (5); RNA biosynthesis > transcriptional regulation > transcription factor (CAMTA) (6); RNA biosynthesis > transcriptional regulation > transcription factor (ELF3) (2); RNA biosynthesis > transcriptional regulation > transcription factor (GeBP) (20); RNA biosynthesis > transcriptional regulation > transcription factor (PHD) (9); RNA biosynthesis > transcriptional regulation > Homeobox  transcription factor superfamily (105); RNA biosynthesis > transcriptional regulation > transcription factor (bHLH) (172); RNA biosynthesis > transcriptional regulation > transcription factor (S1Fa) (3); RNA biosynthesis > transcriptional regulation > transcription factor (BBR/BPC) (7); RNA biosynthesis > transcriptional regulation > transcription factor (BSD) (9); RNA biosynthesis > transcriptional regulation > transcription factor (VOZ) (2); RNA biosynthesis > transcriptional regulation > transcription factor (OFP) (18); RNA biosynthesis > transcriptional regulation > phosphatase-type transcription factor (DBP) (6); RNA biosynthesis > transcriptional regulation > transcription factor (BZR) (8); RNA biosynthesis > transcriptional regulation > transcription factor (LFY) (1); RNA biosynthesis > transcriptional regulation > transcription factor (LIM) (6); RNA biosynthesis > transcriptional regulation > bZIP  transcription factor superfamily (83); RNA biosynthesis > transcriptional regulation > transcription factor (HRT) (3); RNA biosynthesis > transcriptional regulation > transcription factor (PLATZ) (12); RNA biosynthesis > transcriptional regulation > transcription factor (ULT) (2); RNA biosynthesis > transcriptional regulation > transcription factor (TIFY) (13); RNA biosynthesis > transcriptional regulation > transcription factor (FRS/FRF) (18); RNA biosynthesis > transcriptional regulation > transcription factor (SRS) (10); RNA biosynthesis > transcriptional regulation > transcription factor (SAP) (1); RNA biosynthesis > transcriptional regulation > transcription factor (HUA2) (4); RNA biosynthesis > transcriptional regulation > transcription factor (DPB3) (2); RNA biosynthesis > transcriptional regulation > NF-Y transcription factor complex (30); RNA biosynthesis > transcriptional regulation > B3  transcription factor superfamily (127); RNA biosynthesis > transcriptional regulation > GRF-GIF transcription factor complex (12); RNA biosynthesis > transcriptional regulation > transcriptional repression (30); RNA biosynthesis > transcriptional regulation > transcriptional co-activator (BET/GTE) (12); RNA biosynthesis > transcriptional regulation > transcriptional co-activator (P15) (3); RNA biosynthesis > transcriptional regulation > transcriptional co-regulator (Pirin) (4); RNA biosynthesis > transcriptional regulation > NIN-like  transcription factor superfamily (15); RNA biosynthesis > transcriptional regulation > AP2/ERF  transcription factor superfamily (140); RNA biosynthesis > transcriptional regulation > AHL transcription factor superfamily (30); RNA biosynthesis > transcriptional regulation > transcription factor (TCX/CPP) (8)
